Betaine biosynthesis via choline pathway in Cladophialophora immunda

Class: Amine and polyamine biosynthesis. Proteins placed by automatic annotation (unreviewed entries).

Sub-pathway: betaine aldehyde from choline (monooxygenase route)
Step 1 of 1: choline monooxygenase (EC 1.14.15.7). Genes: PV07_10822 (A0A0D1ZBQ3), PV07_08014 (A0A0D1ZK14), PV07_04958 (A0A0D1ZMD7), PV07_05769 (A0A0D2AXI9), PV07_04240 (A0A0D2B551), PV07_03167 (A0A0D2CK68), PV07_05803 (A0A0D2D2V1)
  choline + 2 reduced [2Fe-2S]-[ferredoxin] + O2 + 2 H(+) = betaine aldehyde hydrate + 2 oxidized [2Fe-2S]-[ferredoxin] + H2O [RHEA:17769]
